AGORA2 Dermacoccus nishinomiyaensis DSM 20448: Glyoxylate and dicarboxylate metabolism
Organism: Dermacoccus nishinomiyaensis DSM 20448
10 reactions and 14 genes.

reaction | equation | compartment | EC | gene rule | PMID
Formate Dehydrogenase | Formate + NAD+ → CO2 + NADH | cytosol | 1.2.1.2 | g.244937.CDS.36 or g.244937.CDS.753 or g.244937.CDS.1384 | -
glu-L[c]:ferredoxin oxidoreductase (transaminating) | Oxidized ferredoxin + 2 L-glutamate ⇌ 2-Oxoglutarate + Reduced ferredoxin + L-glutamine | cytosol | 1.4.7.1 | g.244937.CDS.1715 | -
Glyoxylate synthase, reversible | CoA + H+ + L-malate ⇌ Acetyl-CoA + glyoxylate + H2O | cytosol | 2.3.3.9 | g.244937.CDS.1837 or g.244937.CDS.2244 | -
Glyoxylate Oxidase | glyoxylate + H2O + NAD+ → 2 H+ + NADH + oxalate(2-) | cytosol | - | g.244937.CDS.2756 or g.244937.CDS.2256 or g.244937.CDS.182 or g.244937.CDS.440 | -
Glycerate Kinase | ATP + D-glycerate → D-Glycerate 2-phosphate + ADP + H+ | cytosol | 2.7.1.165, 2.7.1.31 | g.244937.CDS.189 | -
Phosphoglycolate Phosphatase | 2-phosphonatoglycolate(3-) + H2O → glycolate + phosphate | cytosol | 3.1.3.18 | g.244937.CDS.1016 | -
Glycolate oxidase | glycolate + O2 → glyoxylate + Hydrogen peroxide | cytosol | 1.1.3.15 | unknown gene and (g.244937.CDS.2686 or g.244937.CDS.351) | -
Glycolate oxidase | glycolate + Ubiquinone-8 → glyoxylate + Ubiquinol-8 | cytosol | 1.1.3.15 | unknown genes and (g.244937.CDS.351 or g.244937.CDS.2686) | -
Glycolate oxidase | glycolate + Menaquinone 8 → glyoxylate + Menaquinol 8 | cytosol | 1.1.3.15 | (g.244937.CDS.351 or g.244937.CDS.2686) and unknown genes | -
Glycolate oxidase | 2-Demethylmenaquinone 8 + glycolate → 2-Demethylmenaquinol 8 + glyoxylate | cytosol | 1.1.3.15 | (g.244937.CDS.2686 or g.244937.CDS.351) and unknown genes | -

Genes: g.244937.CDS.36, g.244937.CDS.753, g.244937.CDS.1384, g.244937.CDS.1715, g.244937.CDS.2756, g.244937.CDS.2256, g.244937.CDS.182, g.244937.CDS.440, g.244937.CDS.1837, g.244937.CDS.2244, g.244937.CDS.189, g.244937.CDS.2686, g.244937.CDS.351, g.244937.CDS.1016